LPS core biosynthesis in Alkalidesulfovibrio alkalitolerans DSM 16529

Class: Bacterial outer membrane biogenesis. Proteins placed by automatic annotation (unreviewed entries).

Member: lipid IVA 3-deoxy-D-manno-octulosonic acid transferase (EC 2.4.99.12). Genes: dsat_2670 (S7UQP7)
  lipid IVA (E. coli) + CMP-3-deoxy-beta-D-manno-octulosonate = alpha-Kdo-(2->6)-lipid IVA (E. coli) + CMP + H(+) [RHEA:28066]
